Phenylacetate degradation in Catenulispora acidiphila DSM 44928

Class: Aromatic compound metabolism. Proteins placed by automatic annotation (unreviewed entries).

Member: phenylacetate--CoA ligase (EC 6.2.1.30). Genes: Caci_6182 (C7QIF9)
  2-phenylacetate + ATP + CoA = phenylacetyl-CoA + AMP + diphosphate [RHEA:20956]
